MapMan bin: Chromatin organisation > chromatin structure > structure modulation
Species: Miscanthus sinensis
Database: MapMan bin assignment (PLAZA 5.0)
Identifier: 12.1.4
Parent bin: Chromatin organisation > chromatin structure
Child terms with annotated genes: Chromatin organisation > chromatin structure > structure modulation > regulatory factor (DEK) (6)

Chromatin organisation > chromatin structure > structure modulation > regulatory factor (DEK) (6):
Misin01G152300, Misin02G151900, Misin02G152100, Misin02G310100, Misin05G408500, Misin06G375500
